DTDP-L-rhamnose biosynthesis in Lysinibacter cavernae

Class: Carbohydrate biosynthesis. Proteins placed by automatic annotation (unreviewed entries).

Other members. Genes: FHX76_003026 (A0A7X5R3U4)
